Organism: Marchantia polymorpha
Source: MapMan bin assignment (PLAZA 5.0)

Genes assigned to this bin (2):
- Mapoly0015s0196
- Mapoly0070s0009

MapMan bin: Secondary metabolism > terpenoids > methylerythritol phosphate (MEP) pathway > 1-deoxy-D-xylulose 5-phosphate synthase (DXS)
Identifier: 9.1.2.2
Parent bin: Secondary metabolism > terpenoids > methylerythritol phosphate (MEP) pathway
